DNA replication in Nocardioides szechwanensis

Class: Genetic information processing. Proteins placed by automatic annotation (unreviewed entries).

Member: ribonucleoside-diphosphate reductase (EC 1.17.4.1). Genes: SAMN05192576_3488 (A0A1H0H7E8), SAMN05192576_3489 (A0A1H0H7K2)
  a 2'-deoxyribonucleoside 5'-diphosphate + [thioredoxin]-disulfide + H2O = a ribonucleoside 5'-diphosphate + [thioredoxin]-dithiol [RHEA:23252]
